Organism: Populus trichocarpa
Source: MapMan bin assignment (PLAZA 5.0)

Genes assigned to this bin (1):
- LOC7492120 (protein GRIP)

MapMan bin: Vesicle trafficking > post-Golgi trafficking > vesicle tethering > Golgin-mediated tethering > golgin (GRIP)
Identifier: 22.3.4.10.1
Parent bin: Vesicle trafficking > post-Golgi trafficking > vesicle tethering > Golgin-mediated tethering
